GDP-L-fucose biosynthesis via de novo pathway in Streptomyces cahuitamycinicus

Class: Nucleotide-sugar biosynthesis. Proteins placed by automatic annotation (unreviewed entries).

Sub-pathway: GDP-L-fucose from GDP-alpha-D-mannose
Step 2 of 2: GDP-L-fucose synthase (EC 1.1.1.271). Genes: fcl (C1J00_05275, A0A2N8TW61)
  GDP-beta-L-fucose + NADP(+) = GDP-4-dehydro-alpha-D-rhamnose + NADPH + H(+) [RHEA:18885]
